One subsystem of AGORA2 Cutibacterium acnes PA 15 2 L1, a genome-scale metabolic model of Cutibacterium acnes PA 15 2 L1, version 2.01: 20 reactions and 16 genes.

reaction | equation | compartment | EC | gene rule | PMID
aconitase (half-reaction A, Citrate hydro-lyase) | Citrate ⇌ cis-Aconitate + H2O | cytosol | 4.2.1.3 | Cutibacterium_acnes_PA_15_2_L1__.RAST.CDS.1129 and unknown gene | -
aconitase (half-reaction B, Isocitrate hydro-lyase) | cis-Aconitate + H2O ⇌ Isocitrate | cytosol | 4.2.1.3 | unknown gene and Cutibacterium_acnes_PA_15_2_L1__.RAST.CDS.1129 | -
isocitrate dehydrogenase NAD | Isocitrate + NAD+ ⇌ 2-Oxoglutarate + CO2 + NADH | cytosol | 1.1.1.41 | - | -
isocitrate dehydrogenase (NADP) | Isocitrate + NADP+ ⇌ 2-Oxoglutarate + CO2 + NADPH | cytosol | 1.1.1.42 | - | -
2-oxoglutarate synthase (rev) | CO2 + Reduced ferredoxin + Succinyl-CoA ⇌ 2-Oxoglutarate + CoA + Oxidized ferredoxin + H+ | cytosol | 1.2.7.3 | Cutibacterium_acnes_PA_15_2_L1__.RAST.CDS.1987 or Cutibacterium_acnes_PA_15_2_L1__.RAST.CDS.1988 | -
2-oxoglutarate dehydrogenase | 2-Oxoglutarate + H+ + Thiamine diphosphate → 3-Carboxy-1-hydroxypropyl-ThPP + CO2 | cytosol | 1.2.4.2 | Cutibacterium_acnes_PA_15_2_L1__.RAST.CDS.1331 | -
3-Carboxy-1-hydroxypropyl-ThPP:lipoamide | 3-Carboxy-1-hydroxypropyl-ThPP + lipoamide ⇌ S-Succinyldihydrolipoamide + Thiamine diphosphate | cytosol | 1.2.4.2 | Cutibacterium_acnes_PA_15_2_L1__.RAST.CDS.1331 | -
Oxaloacetate synthase, reversible | Citrate + CoA + H+ ⇌ Acetyl-CoA + H2O + Oxaloacetate | cytosol | 2.3.3.1, 2.3.3.3, 4.1.3.7 | Cutibacterium_acnes_PA_15_2_L1__.RAST.CDS.1512 or Cutibacterium_acnes_PA_15_2_L1__.RAST.CDS.2374 | -
Malate Dehydrogenase | L-malate + NAD+ ⇌ H+ + NADH + Oxaloacetate | cytosol | 1.1.1.299, 1.1.1.37 | Cutibacterium_acnes_PA_15_2_L1__.RAST.CDS.1822 | -
phosphoenolpyruvate carboxykinase | ATP + Oxaloacetate ⇌ ADP + CO2 + Phosphoenolpyruvate | cytosol | 4.1.1.49 | - | -
succinate dehyrdogenase | FADH2 + Ubiquinone-8 ⇌ FAD + Ubiquinol-8 | cytosol | 1.3.99.1 | (Cutibacterium_acnes_PA_15_2_L1__.RAST.CDS.1019 or Cutibacterium_acnes_PA_15_2_L1__.RAST.CDS.1527) and (Cutibacterium_acnes_PA_15_2_L1__.RAST.CDS.1526 or Cutibacterium_acnes_PA_15_2_L1__.RAST.CDS.1020) | -
fumarate reductase | Fumarate + Menaquinol 8 → Menaquinone 8 + Succinate | cytosol | 1.3.99.1 | (Cutibacterium_acnes_PA_15_2_L1__.RAST.CDS.1527 or Cutibacterium_acnes_PA_15_2_L1__.RAST.CDS.1019) or ((Cutibacterium_acnes_PA_15_2_L1__.RAST.CDS.1019 or Cutibacterium_acnes_PA_15_2_L1__.RAST.CDS.1527) and (Cutibacterium_acnes_PA_15_2_L1__.RAST.CDS.1020 or Cutibacterium_acnes_PA_15_2_L1__.RAST.CDS.1526)) | -
succinate dehydrogenase | FAD + Succinate ⇌ FADH2 + Fumarate | cytosol | 1.3.5.2 | unknown gene and (Cutibacterium_acnes_PA_15_2_L1__.RAST.CDS.1020 or Cutibacterium_acnes_PA_15_2_L1__.RAST.CDS.1526) and (Cutibacterium_acnes_PA_15_2_L1__.RAST.CDS.1527 or Cutibacterium_acnes_PA_15_2_L1__.RAST.CDS.1019) | -
fumarate reductase | 2-Demethylmenaquinol 8 + Fumarate → 2-Demethylmenaquinone 8 + Succinate | cytosol | 1.3.99.1 | (Cutibacterium_acnes_PA_15_2_L1__.RAST.CDS.1019 or Cutibacterium_acnes_PA_15_2_L1__.RAST.CDS.1527) or ((Cutibacterium_acnes_PA_15_2_L1__.RAST.CDS.1020 or Cutibacterium_acnes_PA_15_2_L1__.RAST.CDS.1526) and (Cutibacterium_acnes_PA_15_2_L1__.RAST.CDS.1019 or Cutibacterium_acnes_PA_15_2_L1__.RAST.CDS.1527)) | -
succinate dehydrogenase (irreversible) | Ubiquinone-8 + Succinate → Fumarate + Ubiquinol-8 | cytosol | 1.3.5.2 | (Cutibacterium_acnes_PA_15_2_L1__.RAST.CDS.1019 or Cutibacterium_acnes_PA_15_2_L1__.RAST.CDS.1527) or ((Cutibacterium_acnes_PA_15_2_L1__.RAST.CDS.1527 or Cutibacterium_acnes_PA_15_2_L1__.RAST.CDS.1019) and (Cutibacterium_acnes_PA_15_2_L1__.RAST.CDS.1020 or Cutibacterium_acnes_PA_15_2_L1__.RAST.CDS.1526)) | -
fumarate reductase | Fumarate + Ubiquinol-8 → Ubiquinone-8 + Succinate | cytosol | 1.3.99.1 | - | -
succinyl-CoA synthetase (ADP-forming) | ATP + CoA + Succinate ⇌ ADP + phosphate + Succinyl-CoA | cytosol | 6.2.1.5 | Cutibacterium_acnes_PA_15_2_L1__.RAST.CDS.1837 and Cutibacterium_acnes_PA_15_2_L1__.RAST.CDS.1836 | -
succinyl-CoA:enzyme N6-(dihydrolipoyl)lysine S-succinyltransferase, irreversible | dihydrolipoamide + Succinyl-CoA → S-Succinyldihydrolipoamide + CoA | cytosol | - | Cutibacterium_acnes_PA_15_2_L1__.RAST.CDS.1331 | -
Fumarase | Fumarate + H2O ⇌ L-malate | cytosol | 4.2.1.2 | Cutibacterium_acnes_PA_15_2_L1__.RAST.CDS.2395 | -
malic enzyme (NAD) | L-malate + NAD+ → CO2 + NADH + Pyruvate | cytosol | 1.1.1.38 | Cutibacterium_acnes_PA_15_2_L1__.RAST.CDS.955 or Cutibacterium_acnes_PA_15_2_L1__.RAST.CDS.367 | -

Subsystem: Citric acid cycle